# Lus10035583.g targets

Organism: Linum usitatissimum
Source: PlantRegMap
Method: promoter scan with the factor's binding motif, no further support

Genes with the motif in their promoter (711):
Lus10000100.g, Lus10000153.g, Lus10000243.g, Lus10000253.g, Lus10000315.g, Lus10000322.g, Lus10000344.g, Lus10000453.g, Lus10000454.g, Lus10000477.g, Lus10000585.g, Lus10000594.g, Lus10000639.g, Lus10000645.g, Lus10000684.g, Lus10000744.g, Lus10000877.g, Lus10000962.g, Lus10001086.g, Lus10001106.g, Lus10001110.g, Lus10001127.g, Lus10001139.g, Lus10001195.g, Lus10001271.g,
Lus10001568.g, Lus10001577.g, Lus10001708.g, Lus10001770.g, Lus10001813.g, Lus10001830.g, Lus10001840.g, Lus10001942.g, Lus10001996.g, Lus10002013.g, Lus10002019.g, Lus10002033.g, Lus10002249.g, Lus10002327.g, Lus10002423.g, Lus10002620.g, Lus10002627.g, Lus10002670.g, Lus10002684.g, Lus10002738.g, Lus10002792.g, Lus10002838.g, Lus10002914.g, Lus10003070.g, Lus10003081.g,
Lus10003137.g, Lus10003182.g, Lus10003224.g, Lus10003226.g, Lus10003239.g, Lus10003254.g, Lus10003267.g, Lus10003365.g, Lus10003457.g, Lus10003546.g, Lus10003562.g, Lus10003746.g, Lus10003876.g, Lus10003937.g, Lus10004016.g, Lus10004032.g, Lus10004073.g, Lus10004165.g, Lus10004213.g, Lus10004245.g, Lus10004280.g, Lus10004289.g, Lus10004518.g, Lus10004538.g, Lus10004619.g,
Lus10004654.g, Lus10004688.g, Lus10004705.g, Lus10004711.g, Lus10004719.g, Lus10004781.g, Lus10004815.g, Lus10004849.g, Lus10004873.g, Lus10004977.g, Lus10004980.g, Lus10005089.g, Lus10005129.g, Lus10005183.g, Lus10005196.g, Lus10005301.g, Lus10005358.g, Lus10005550.g, Lus10005657.g, Lus10005658.g, Lus10005706.g, Lus10005755.g, Lus10005773.g, Lus10005795.g, Lus10005801.g,
Lus10005877.g, Lus10005882.g, Lus10006060.g, Lus10006095.g, Lus10006148.g, Lus10006456.g, Lus10006475.g, Lus10006800.g, Lus10006805.g, Lus10006837.g, Lus10006857.g, Lus10006952.g, Lus10007049.g, Lus10007082.g, Lus10007261.g, Lus10007298.g, Lus10007299.g, Lus10007305.g, Lus10007368.g, Lus10007594.g, Lus10007604.g, Lus10007646.g, Lus10007696.g, Lus10007987.g, Lus10008117.g,
Lus10008151.g, Lus10008166.g, Lus10008309.g, Lus10008452.g, Lus10008472.g, Lus10008493.g, Lus10008593.g, Lus10008597.g, Lus10008832.g, Lus10008977.g, Lus10009003.g, Lus10009122.g, Lus10009200.g, Lus10009257.g, Lus10009297.g, Lus10009430.g, Lus10009475.g, Lus10009502.g, Lus10009510.g, Lus10009591.g, Lus10009606.g, Lus10009692.g, Lus10009719.g, Lus10009741.g, Lus10009808.g,
Lus10009829.g, Lus10009840.g, Lus10009849.g, Lus10009887.g, Lus10009945.g, Lus10010001.g, Lus10010049.g, Lus10010082.g, Lus10010216.g, Lus10010271.g, Lus10010378.g, Lus10010476.g, Lus10010513.g, Lus10010522.g, Lus10010531.g, Lus10010548.g, Lus10010569.g, Lus10010698.g, Lus10010735.g, Lus10010742.g, Lus10010871.g, Lus10010959.g, Lus10010992.g, Lus10011009.g, Lus10011056.g,
Lus10011067.g, Lus10011131.g, Lus10011404.g, Lus10011458.g, Lus10011470.g, Lus10011481.g, Lus10011536.g, Lus10011555.g, Lus10011623.g, Lus10011632.g, Lus10011638.g, Lus10011651.g, Lus10011714.g, Lus10011750.g, Lus10011769.g, Lus10011877.g, Lus10011990.g, Lus10012150.g, Lus10012179.g, Lus10012194.g, Lus10012197.g, Lus10012340.g, Lus10012446.g, Lus10012466.g, Lus10012617.g,
Lus10012691.g, Lus10012707.g, Lus10012763.g, Lus10012854.g, Lus10012979.g, Lus10012999.g, Lus10013002.g, Lus10013037.g, Lus10013147.g, Lus10013160.g, Lus10013197.g, Lus10013293.g, Lus10013304.g, Lus10013369.g, Lus10013426.g, Lus10013530.g, Lus10013578.g, Lus10013590.g, Lus10013733.g, Lus10013734.g, Lus10013741.g, Lus10013772.g, Lus10013842.g, Lus10013862.g, Lus10013888.g,
Lus10013891.g, Lus10013924.g, Lus10013971.g, Lus10013990.g, Lus10013997.g, Lus10014077.g, Lus10014078.g, Lus10014090.g, Lus10014130.g, Lus10014218.g, Lus10014358.g, Lus10014439.g, Lus10014461.g, Lus10014474.g, Lus10014693.g, Lus10014784.g, Lus10014878.g, Lus10014888.g, Lus10014919.g, Lus10014983.g, Lus10015046.g, Lus10015071.g, Lus10015096.g, Lus10015287.g, Lus10015299.g,
Lus10015332.g, Lus10015333.g, Lus10015334.g, Lus10015415.g, Lus10015417.g, Lus10015437.g, Lus10015562.g, Lus10015578.g, Lus10015649.g, Lus10015744.g, Lus10015993.g, Lus10016119.g, Lus10016138.g, Lus10016200.g, Lus10016202.g, Lus10016215.g, Lus10016233.g, Lus10016235.g, Lus10016238.g, Lus10016242.g, Lus10016391.g, Lus10016416.g, Lus10016423.g, Lus10016459.g, Lus10016495.g,
Lus10016520.g, Lus10016549.g, Lus10016615.g, Lus10016759.g, Lus10016887.g, Lus10016947.g, Lus10016954.g, Lus10017005.g, Lus10017049.g, Lus10017149.g, Lus10017265.g, Lus10017300.g, Lus10017404.g, Lus10017429.g, Lus10017485.g, Lus10017491.g, Lus10017534.g, Lus10017617.g, Lus10017622.g, Lus10017626.g, Lus10017647.g, Lus10017671.g, Lus10017695.g, Lus10017738.g, Lus10017856.g,
Lus10017922.g, Lus10017929.g, Lus10017985.g, Lus10017996.g, Lus10018261.g, Lus10018278.g, Lus10018380.g, Lus10018434.g, Lus10018439.g, Lus10018611.g, Lus10018742.g, Lus10018979.g, Lus10019121.g, Lus10019159.g, Lus10019227.g, Lus10019239.g, Lus10019287.g, Lus10019364.g, Lus10019377.g, Lus10019605.g, Lus10019694.g, Lus10019709.g, Lus10019756.g, Lus10019792.g, Lus10019850.g,
Lus10019878.g, Lus10020047.g, Lus10020125.g, Lus10020150.g, Lus10020171.g, Lus10020237.g, Lus10020251.g, Lus10020273.g, Lus10020335.g, Lus10020336.g, Lus10020359.g, Lus10020447.g, Lus10020498.g, Lus10020647.g, Lus10020715.g, Lus10020790.g, Lus10021022.g, Lus10021025.g, Lus10021107.g, Lus10021112.g, Lus10021215.g, Lus10021262.g, Lus10021303.g, Lus10021311.g, Lus10021314.g,
Lus10021368.g, Lus10021369.g, Lus10021397.g, Lus10021482.g, Lus10021491.g, Lus10021496.g, Lus10021500.g, Lus10021797.g, Lus10021845.g, Lus10021873.g, Lus10021901.g, Lus10022045.g, Lus10022258.g, Lus10022264.g, Lus10022320.g, Lus10022514.g, Lus10022516.g, Lus10022538.g, Lus10022542.g, Lus10022601.g, Lus10022640.g, Lus10022654.g, Lus10022662.g, Lus10022674.g, Lus10022810.g,
Lus10022823.g, Lus10022824.g, Lus10022857.g, Lus10022871.g, Lus10022964.g, Lus10023005.g, Lus10023009.g, Lus10023154.g, Lus10023200.g, Lus10023223.g, Lus10023367.g, Lus10023368.g, Lus10023524.g, Lus10023663.g, Lus10023708.g, Lus10023847.g, Lus10023890.g, Lus10023896.g, Lus10023909.g, Lus10023970.g, Lus10024110.g, Lus10024230.g, Lus10024315.g, Lus10024338.g, Lus10024424.g,
Lus10024432.g, Lus10024440.g, Lus10024441.g, Lus10024520.g, Lus10024598.g, Lus10024601.g, Lus10024622.g, Lus10024690.g, Lus10024873.g, Lus10024908.g, Lus10024955.g, Lus10025026.g, Lus10025066.g, Lus10025233.g, Lus10025239.g, Lus10025255.g, Lus10025288.g, Lus10025289.g, Lus10025308.g, Lus10025429.g, Lus10025463.g, Lus10025464.g, Lus10025653.g, Lus10025739.g, Lus10025829.g,
Lus10025993.g, Lus10026037.g, Lus10026056.g, Lus10026066.g, Lus10026068.g, Lus10026264.g, Lus10026287.g, Lus10026404.g, Lus10026478.g, Lus10026634.g, Lus10026664.g, Lus10026916.g, Lus10026953.g, Lus10026960.g, Lus10026993.g, Lus10027123.g, Lus10027136.g, Lus10027179.g, Lus10027207.g, Lus10027228.g, Lus10027266.g, Lus10027344.g, Lus10027440.g, Lus10027467.g, Lus10027471.g,
Lus10027608.g, Lus10027670.g, Lus10027696.g, Lus10027815.g, Lus10027855.g, Lus10027856.g, Lus10027878.g, Lus10027936.g, Lus10028078.g, Lus10028095.g, Lus10028109.g, Lus10028217.g, Lus10028287.g, Lus10028491.g, Lus10028502.g, Lus10028615.g, Lus10028694.g, Lus10028750.g, Lus10028788.g, Lus10028851.g, Lus10028916.g, Lus10029012.g, Lus10029074.g, Lus10029125.g, Lus10029166.g,
Lus10029177.g, Lus10029217.g, Lus10029247.g, Lus10029248.g, Lus10029252.g, Lus10029269.g, Lus10029287.g, Lus10029366.g, Lus10029501.g, Lus10029525.g, Lus10029538.g, Lus10029590.g, Lus10029591.g, Lus10029597.g, Lus10029607.g, Lus10029701.g, Lus10029776.g, Lus10029843.g, Lus10029956.g, Lus10030096.g, Lus10030150.g, Lus10030202.g, Lus10030370.g, Lus10030378.g, Lus10030409.g,
Lus10030441.g, Lus10030479.g, Lus10030517.g, Lus10030548.g, Lus10030689.g, Lus10030712.g, Lus10030741.g, Lus10030793.g, Lus10030817.g, Lus10030939.g, Lus10030944.g, Lus10031015.g, Lus10031031.g, Lus10031035.g, Lus10031051.g, Lus10031070.g, Lus10031174.g, Lus10031210.g, Lus10031289.g, Lus10031388.g, Lus10031507.g, Lus10031530.g, Lus10031540.g, Lus10031712.g, Lus10031821.g,
Lus10031859.g, Lus10031878.g, Lus10031991.g, Lus10032044.g, Lus10032499.g, Lus10032555.g, Lus10032620.g, Lus10032696.g, Lus10032702.g, Lus10032741.g, Lus10032754.g, Lus10032775.g, Lus10032783.g, Lus10032881.g, Lus10032935.g, Lus10032947.g, Lus10033006.g, Lus10033084.g, Lus10033106.g, Lus10033296.g, Lus10033348.g, Lus10033362.g, Lus10033373.g, Lus10033381.g, Lus10033382.g,
Lus10033385.g, Lus10033388.g, Lus10033497.g, Lus10033619.g, Lus10033784.g, Lus10033793.g, Lus10033831.g, Lus10033861.g, Lus10033923.g, Lus10033924.g, Lus10034012.g, Lus10034035.g, Lus10034055.g, Lus10034057.g, Lus10034076.g, Lus10034231.g, Lus10034251.g, Lus10034330.g, Lus10034336.g, Lus10034356.g, Lus10034362.g, Lus10034438.g, Lus10034460.g, Lus10034473.g, Lus10034475.g,
Lus10034548.g, Lus10034557.g, Lus10034611.g, Lus10034823.g, Lus10034824.g, Lus10034836.g, Lus10034840.g, Lus10035039.g, Lus10035145.g, Lus10035228.g, Lus10035465.g, Lus10035492.g, Lus10035547.g, Lus10035580.g, Lus10035625.g, Lus10035653.g, Lus10035667.g, Lus10035757.g, Lus10035959.g, Lus10035984.g, Lus10036064.g, Lus10036065.g, Lus10036136.g, Lus10036227.g, Lus10036232.g,
Lus10036269.g, Lus10036430.g, Lus10036435.g, Lus10036482.g, Lus10036845.g, Lus10036883.g, Lus10036910.g, Lus10036942.g, Lus10037025.g, Lus10037174.g, Lus10037239.g, Lus10037252.g, Lus10037303.g, Lus10037440.g, Lus10037453.g, Lus10037720.g, Lus10037747.g, Lus10037752.g, Lus10037801.g, Lus10037876.g, Lus10038034.g, Lus10038035.g, Lus10038196.g, Lus10038260.g, Lus10038273.g,
Lus10038275.g, Lus10038300.g, Lus10038325.g, Lus10038561.g, Lus10038576.g, Lus10038592.g, Lus10038620.g, Lus10038629.g, Lus10038709.g, Lus10038814.g, Lus10038848.g, Lus10038896.g, Lus10038946.g, Lus10038964.g, Lus10039002.g, Lus10039029.g, Lus10039128.g, Lus10039154.g, Lus10039223.g, Lus10039322.g, Lus10039343.g, Lus10039432.g, Lus10039447.g, Lus10039470.g, Lus10039505.g,
Lus10039610.g, Lus10039613.g, Lus10039620.g, Lus10039645.g, Lus10039649.g, Lus10039695.g, Lus10039762.g, Lus10039869.g, Lus10039894.g, Lus10040024.g, Lus10040108.g, Lus10040165.g, Lus10040168.g, Lus10040199.g, Lus10040253.g, Lus10040256.g, Lus10040287.g, Lus10040294.g, Lus10040463.g, Lus10040581.g, Lus10040648.g, Lus10040649.g, Lus10040782.g, Lus10040908.g, Lus10040956.g,
Lus10040971.g, Lus10040988.g, Lus10041159.g, Lus10041172.g, Lus10041186.g, Lus10041205.g, Lus10041251.g, Lus10041271.g, Lus10041276.g, Lus10041296.g, Lus10041322.g, Lus10041351.g, Lus10041454.g, Lus10041510.g, Lus10041518.g, Lus10041530.g, Lus10041609.g, Lus10041664.g, Lus10041712.g, Lus10041812.g, Lus10042021.g, Lus10042024.g, Lus10042155.g, Lus10042220.g, Lus10042360.g,
Lus10042457.g, Lus10042626.g, Lus10042922.g, Lus10042938.g, Lus10042996.g, Lus10043011.g, Lus10043033.g, Lus10043079.g, Lus10043214.g, Lus10043218.g, Lus10043481.g
